A KEGG organism pathway
Organism: Deinococcus psychrotolerans (Prokaryotes > Bacteria > Deinococcota > Deinococcus)
Genes are placed on KEGG's reference pathway by orthology. The organism may not use every step.

Interactions and regulation (reference wiring, genes placed by orthology)
  Key: -> activation, -| inhibition, => induced expression, =| repressed expression, --- binding, -+- dissociation, ..> indirect effect, -/- lost interaction, ... state change.
  Orthophosphate is linked to the complex of EHF33_07895 [pstB] + pstA + pstC + pstS (relation type not given)
  Alkanesulfonate is linked to the complex of EHF33_06585 [ssuB] + EHF33_06580 [ssuC] + EHF33_06575 [ssuA]/EHF33_06625 [ssuA] (relation type not given)
  Sodium cation is linked to the complex of EHF33_04990 [natA] + EHF33_04995 [natB] (relation type not given)
  Thiamine is linked to the complex of EHF33_05100 [thiQ] + EHF33_03340 [thiP] + EHF33_01055 [thiB] (relation type not given)
  Molybdate is linked to the complex of EHF33_10415 [modF] + modB + modA (relation type not given)
  L-Cystine is linked to the complex of EHF33_10150 [tcyB] + EHF33_10145 [tcyA] (relation type not given)
  Lipoprotein is linked to the complex of EHF33_01495 [lolD] + EHF33_03405 [lolC_E_F] (relation type not given)
  Lipopolysaccharide is linked to the complex of lptB + EHF33_06330 [lptG]/EHF33_06450 [lptG] + EHF33_06325 [lptF] (relation type not given)
  Heme is linked to the complex of ccmA + EHF33_10700 [ccmB] + EHF33_10690 [ccmC] (relation type not given)
  Maltose/Maltodextrin is linked to ugpC (relation type not given)
  Betaine/Choline/L-Proline is linked to the complex of EHF33_08345 [opuA] + EHF33_08340 [opuBD]/EHF33_08350 [opuBD] + EHF33_08335 [opuC] (relation type not given)
  Galactose oligosaccharide/Cyclomaltodextrin/Maltodextrin is linked to the complex of ugpC + EHF33_16880 [ganQ] + EHF33_16885 [ganP] + EHF33_02915 [cycB] (relation type not given)
  L-Valine/L-Leucine/L-Isoleucine is linked to the complex of EHF33_02980 [livF] group (EHF33_02980 [livF], EHF33_06020 [livF], EHF33_07825 [livF], EHF33_10370 [livF], EHF33_17795 [livF], EHF33_18455 [livF], EHF33_18915 [livF], EHF33_18935 [livF]) + EHF33_02985 [livG] group (EHF33_02985 [livG], EHF33_06015 [livG], EHF33_07815 [livG], EHF33_10375 [livG], EHF33_17800 [livG], EHF33_18450 [livG], EHF33_18920 [livG], EHF33_18940 [livG]) + EHF33_02990 [livM] group (EHF33_02990 [livM], EHF33_06010 [livM], EHF33_07810 [livM], EHF33_17805 [livM], EHF33_18465 [livM], EHF33_18900 [livM], EHF33_18945 [livM]) + EHF33_02995 [livH] group (EHF33_02995 [livH], EHF33_06005 [livH], EHF33_07805 [livH], EHF33_10380 [livH], EHF33_17810 [livH], EHF33_18460 [livH], EHF33_18905 [livH], EHF33_18950 [livH]) + EHF33_03000 [livK] group (EHF33_03000 [livK], EHF33_03085 [livK], EHF33_03730 [livK], EHF33_04165 [livK], EHF33_07800 [livK], EHF33_08260 [livK], EHF33_10385 [livK], EHF33_17815 [livK], EHF33_17820 [livK], EHF33_18470 [livK], EHF33_18910 [livK], EHF33_18960 [livK]) (relation type not given)
  Melibiose/Raffinose/Isomaltotriose is linked to the complex of ugpC + EHF33_19375 [msmG] + EHF33_19380 [msmF] + EHF33_19385 [msmE] (relation type not given)
  Mannitol/D-Sorbitol is linked to the complex of ugpC + EHF33_16815 [smoG] + EHF33_16810 [smoF] + EHF33_16805 [smoE] (relation type not given)
  Sucrose/Maltose/alpha,alpha-Trehalose is linked to ugpC (relation type not given)
  alpha,alpha-Trehalose/Maltose is linked to the complex of EHF33_07860 [thuG] + EHF33_07855 [thuF] + EHF33_07850 [thuE] (relation type not given)
  Glutathione is linked to EHF33_18710 [gsiC] (relation type not given)
  Cellobiose is linked to the complex of ugpC + EHF33_18270 [cebG] + EHF33_18275 [cebF] + EHF33_18280 [cebE] (relation type not given)
  Chitobiose is linked to the complex of EHF33_09350 [chiG]/EHF33_10580 [chiG] + EHF33_09345 [chiF]/EHF33_10575 [chiF] + EHF33_09335 [chiE]/EHF33_10570 [chiE] (relation type not given)
  alpha-1,5-L-Arabinobiose/alpha-1,5-L-Arabinotriose/alpha-1,5-L-Arabinotetraose is linked to ugpC (relation type not given)
  Chitobiose is linked to ugpC (relation type not given)
  Fe(III)dicitrate is linked to the complex of EHF33_18220 [fecB] + EHF33_18215 [fecC] + EHF33_18230 [fecE] + EHF33_18225 [fecD] (relation type not given)
  D-Glucose/D-Mannose is linked to the complex of ugpC + EHF33_06750 [gtsC] + EHF33_06745 [gtsB] + EHF33_06740 [gtsA] (relation type not given)
  Adenosine/Inosine/Uridine is linked to the complex of EHF33_03900 [bmpA]/EHF33_09905 [bmpA]/EHF33_13435 [bmpA] + EHF33_07360 [nupC]/EHF33_09910 [nupC] + EHF33_03600 [nupA]/EHF33_09920 [nupA] + EHF33_07365 [nupB]/EHF33_09915 [nupB] (relation type not given)
  D-Xylose is linked to the complex of EHF33_15425 [xylG]/EHF33_16680 [xylG] + EHF33_15420 [xylH]/EHF33_16675 [xylH] + xylF/EHF33_15430 [xylF] (relation type not given)
  AI-2/D-Ribose/D-Xylose is linked to the complex of EHF33_11305 [rbsA] + EHF33_11300 [rbsC] + EHF33_11295 [rbsB] (relation type not given)
  D-Galactofuranose is linked to the complex of EHF33_16540 [ytfQ] + EHF33_16545 [ytfR] + EHF33_16550 [ytfT]/EHF33_16555 [ytfT] (relation type not given)
  Biotin is linked to EHF33_10285 [bioY] (relation type not given)
  D-Rhamnose is linked to the complex of EHF33_08085 [rhaT] + EHF33_08095 [rhaQ] + EHF33_08090 [rhaP] + rhaS (relation type not given)
  Biotin is linked to EHF33_10285 [bioY] (relation type not given)
  sn-Glycerol 3-phosphate is linked to the complex of EHF33_05815 [ugpE] + EHF33_05810 [ugpA] + EHF33_05805 [ugpB]/EHF33_05820 [ugpB] (relation type not given)

Genes
  EHF33_02985: ABC transporter ATP-binding protein [K01995]
  EHF33_06015: ABC transporter ATP-binding protein [K01995]
  EHF33_07815: ABC transporter ATP-binding protein [K01995]
  EHF33_10375: ATP-binding cassette domain-containing protein [K01995]
  EHF33_17800: ABC transporter ATP-binding protein [K01995]
  EHF33_18450: ABC transporter ATP-binding protein [K01995]
  EHF33_18920: ABC transporter ATP-binding protein [K01995]
  EHF33_18940: ABC transporter ATP-binding protein [K01995]
  EHF33_02980: ABC transporter ATP-binding protein [K01996]
  EHF33_06020: ABC transporter ATP-binding protein [K01996]
  EHF33_07825: ABC transporter ATP-binding protein [K01996]
  EHF33_10370: ABC transporter ATP-binding protein [K01996]
  EHF33_17795: ABC transporter ATP-binding protein [K01996]
  EHF33_18455: ABC transporter ATP-binding protein [K01996]
  EHF33_18915: ABC transporter ATP-binding protein [K01996]
  EHF33_18935: ABC transporter ATP-binding protein [K01996]
  EHF33_02995: branched-chain amino acid ABC transporter permease [K01997]
  EHF33_06005: branched-chain amino acid ABC transporter permease [K01997]
  EHF33_07805: branched-chain amino acid ABC transporter permease [K01997]
  EHF33_10380: branched-chain amino acid ABC transporter permease [K01997]
  EHF33_17810: branched-chain amino acid ABC transporter permease [K01997]
  EHF33_18460: branched-chain amino acid ABC transporter permease [K01997]
  EHF33_18905: branched-chain amino acid ABC transporter permease [K01997]
  EHF33_18950: branched-chain amino acid ABC transporter permease [K01997]
  EHF33_02990: branched-chain amino acid ABC transporter permease [K01998]
  EHF33_06010: branched-chain amino acid ABC transporter permease [K01998]
  EHF33_07810: branched-chain amino acid ABC transporter permease [K01998]
  EHF33_17805: branched-chain amino acid ABC transporter permease [K01998]
  EHF33_18465: branched-chain amino acid ABC transporter permease [K01998]
  EHF33_18900: branched-chain amino acid ABC transporter permease [K01998]
  EHF33_18945: branched-chain amino acid ABC transporter permease [K01998]
  EHF33_03000: branched-chain amino acid ABC transporter substrate-binding protein [K01999]
  EHF33_03085: branched-chain amino acid ABC transporter substrate-binding protein [K01999]
  EHF33_03730: ethanolamine utilization protein EutJ [K01999]
  EHF33_04165: branched-chain amino acid ABC transporter substrate-binding protein [K01999]
  EHF33_07800: branched-chain amino acid ABC transporter substrate-binding protein [K01999]
  EHF33_08260: branched-chain amino acid ABC transporter substrate-binding protein [K01999]
  EHF33_10385: ABC transporter substrate-binding protein [K01999]
  EHF33_17815: amino acid ABC transporter substrate-binding protein [K01999]
  EHF33_17820: branched-chain amino acid ABC transporter substrate-binding protein [K01999]
  EHF33_18470: amino acid ABC transporter substrate-binding protein [K01999]
  EHF33_18910: ABC transporter substrate-binding protein [K01999]
  EHF33_18960: ABC transporter substrate-binding protein [K01999]
  modB (EHF33_17760): molybdate ABC transporter permease subunit [K02018]
  modA (EHF33_17745): molybdate ABC transporter substrate-binding protein [K02020]
  EHF33_07895: phosphate ABC transporter ATP-binding protein [K02036; EC 7.3.2.1]
  pstC (EHF33_07885): phosphate ABC transporter permease subunit PstC [K02037]
  pstA (EHF33_07890): phosphate ABC transporter permease PstA [K02038]
  pstS (EHF33_07880): phosphate ABC transporter substrate-binding protein PstS [K02040]
  EHF33_05100: ABC transporter ATP-binding protein [K02062; EC 7.6.2.15]
  EHF33_03340: iron ABC transporter permease [K02063]
  EHF33_01055: thiamine ABC transporter substrate-binding protein [K02064]
  ccmA (EHF33_10705): heme ABC exporter ATP-binding protein CcmA [K02193; EC 7.6.2.5]
  EHF33_10700: heme ABC transporter permease CcmB [K02194]
  EHF33_10690: cytochrome C assembly protein [K02195]
  EHF33_10145: cystine ABC transporter substrate-binding protein [K02424]
  EHF33_10285: biotin transporter BioY [K03523]
  EHF33_10415: ATP-binding cassette domain-containing protein [K05776]
  EHF33_05805: ABC transporter substrate-binding protein [K05813]
  EHF33_05820: ABC transporter substrate-binding protein [K05813]
  EHF33_05810: sugar ABC transporter permease [K05814]
  EHF33_05815: carbohydrate ABC transporter permease [K05815]
  EHF33_08335: ABC transporter substrate-binding protein [K05845]
  EHF33_08340: ABC transporter permease [K05846]
  EHF33_08350: ABC transporter permease [K05846]
  EHF33_08345: ABC transporter ATP-binding protein [K05847; EC 7.6.2.9]
  lptB (EHF33_02905): LPS export ABC transporter ATP-binding protein [K06861; EC 7.5.2.5]
  EHF33_06325: YjgP\/YjgQ family permease [K07091]
  EHF33_03900: BMP family ABC transporter substrate-binding protein [K07335]
  EHF33_09905: BMP family ABC transporter substrate-binding protein [K07335]
  EHF33_13435: BMP family ABC transporter substrate-binding protein [K07335]
  EHF33_04995: ABC transporter permease [K09696]
  EHF33_04990: ATP-binding cassette domain-containing protein [K09697; EC 7.2.2.4]
  EHF33_03405: ABC transporter permease [K09808]
  EHF33_01495: ABC transporter ATP-binding protein [K09810; EC 7.6.2.-]
  EHF33_05650: ABC transporter permease [K09811]
  ftsE (EHF33_05655): cell division ATP-binding protein FtsE [K09812]
  EHF33_10150: amino acid ABC transporter permease [K10009]
  ugpC (EHF33_05940): sn-glycerol-3-phosphate ABC transporter ATP-binding protein UgpC [K10112; EC 7.5.2.-]
  EHF33_19385: carbohydrate ABC transporter substrate-binding protein [K10117]
  EHF33_19380: sugar ABC transporter permease [K10118]
  EHF33_19375: carbohydrate ABC transporter permease [K10119]
  EHF33_16805: sugar ABC transporter substrate-binding protein [K10227]
  EHF33_16810: sugar ABC transporter permease [K10228]
  EHF33_16815: carbohydrate ABC transporter permease [K10229]
  EHF33_07850: ABC transporter substrate-binding protein [K10236]
  EHF33_07855: sugar ABC transporter permease [K10237]
  EHF33_07860: carbohydrate ABC transporter permease [K10238]
  EHF33_18280: carbohydrate ABC transporter substrate-binding protein [K10240]
  EHF33_18275: sugar ABC transporter permease [K10241]
  EHF33_18270: carbohydrate ABC transporter permease [K10242]
  EHF33_11295: ABC transporter substrate-binding protein [K10439]
  EHF33_11300: ABC transporter permease [K10440]
  EHF33_11305: sugar ABC transporter ATP-binding protein [K10441; EC 7.5.2.7]
  EHF33_15430: sugar ABC transporter substrate-binding protein [K10543]
  xylF (EHF33_16670): D-xylose ABC transporter substrate-binding protein [K10543]
  EHF33_15420: sugar ABC transporter permease [K10544]
  EHF33_16675: sugar ABC transporter permease [K10544]
  EHF33_15425: sugar ABC transporter ATP-binding protein [K10545; EC 7.5.2.10]
  EHF33_16680: sugar ABC transporter ATP-binding protein [K10545; EC 7.5.2.10]
  rhaS (EHF33_08100): rhamnose ABC transporter substrate-binding protein [K10559]
  EHF33_08090: ABC transporter permease [K10560]
  EHF33_08095: ABC transporter permease [K10561]
  EHF33_08085: sugar ABC transporter ATP-binding protein [K10562; EC 7.5.2.-]
  EHF33_16545: sugar ABC transporter ATP-binding protein [K10820; EC 7.5.2.9]
  EHF33_02615: ATP-binding cassette domain-containing protein [K11085; EC 7.5.2.6]
  EHF33_06330: YjgP\/YjgQ family permease [K11720]
  EHF33_06450: YjgP\/YjgQ family permease [K11720]
  EHF33_18710: ABC transporter permease [K13890]
  EHF33_06575: ABC transporter substrate-binding protein [K15553]
  EHF33_06625: ABC transporter substrate-binding protein [K15553]
  EHF33_06580: ABC transporter permease [K15554]
  EHF33_06585: ABC transporter ATP-binding protein [K15555; EC 7.6.2.14]
  EHF33_02915: maltose ABC transporter substrate-binding protein [K15770]
  EHF33_16885: ABC transporter permease subunit [K15771]
  EHF33_16880: sugar ABC transporter permease [K15772]
  EHF33_02280: ATP-binding cassette domain-containing protein [K16012]
  EHF33_09335: sugar ABC transporter substrate-binding protein [K17244]
  EHF33_10570: sugar ABC transporter substrate-binding protein [K17244]
  EHF33_09345: sugar ABC transporter permease [K17245]
  EHF33_10575: sugar ABC transporter permease [K17245]
  EHF33_09350: carbohydrate ABC transporter permease [K17246]
  EHF33_10580: carbohydrate ABC transporter permease [K17246]
  EHF33_06740: carbohydrate ABC transporter substrate-binding protein [K17315]
  EHF33_06745: sugar ABC transporter permease [K17316]
  EHF33_06750: carbohydrate ABC transporter permease [K17317]
  EHF33_14830: ABC transporter ATP-binding protein [K18104; EC 7.6.2.2]
  EHF33_02155: ABC transporter ATP-binding protein [K18889]
  EHF33_02160: ABC transporter ATP-binding protein [K18890]
  EHF33_18220: iron-siderophore ABC transporter substrate-binding protein [K23181]
  EHF33_18225: iron ABC transporter permease [K23182]
  EHF33_18215: iron ABC transporter permease [K23183]
  EHF33_18230: ABC transporter ATP-binding protein [K23184; EC 7.2.2.18]
  EHF33_16540: ABC transporter substrate-binding protein [K23508]
  EHF33_16550: ABC transporter permease [K23509]
  EHF33_16555: ABC transporter permease [K23509]
  EHF33_07365: ABC transporter permease [K23535]
  EHF33_09915: ABC transporter permease [K23535]
  EHF33_07360: ABC transporter permease [K23536]
  EHF33_09910: ABC transporter permease [K23536]
  EHF33_03600: ABC transporter ATP-binding protein [K23537]
  EHF33_09920: ABC transporter ATP-binding protein [K23537]

This pathway is ABC transporters - Deinococcus psychrotolerans.
KEGG pathway dph02010
Class: Environmental Information Processing > Membrane transport
